Organism: Punctularia strigosozonata HHB-11173 SS5. Proteins placed by automatic annotation (unreviewed entries).

Other members. Genes: UBA4 (PUNSTDRAFT_122623, R7S4W9), NCS2 (PUNSTDRAFT_107745, R7S4Z3)

Pathway: 5-methoxycarbonylmethyl-2-thiouridine-tRNA biosynthesis (trna modification) in Punctularia strigosozonata HHB-11173 SS5.
